Phytocassane biosynthesis

Organism: Oryza sativa Indica Group
Source: Plant Reactome R-OSI-1119583; GO: diterpene phytoalexin biosynthetic process (GO:0051502)

Inferred computationally, by protein orthology, from the curated rice pathway; names of forms and residue numbers follow that pathway's proteins.

Part of: Secondary metabolism

Steps:

1. ent-copalyl diphosphate->ent-cassa-12,15-diene+diphosphate
Reaction: ent-copalyl diphosphate => ent-cassa-12,15-diene + PPi
Compartment: cytosol
Enzyme or catalyst: BGIOSGA008467, ent-cassa-12,15-diene synthase activity (EC 4.2.3.28)
Where:
  ent-copalyl diphosphate = 5beta,9alpha,10alpha-labda-8(20),13-dien-15-yl diphosphate

Members (1): BGIOSGA008467